Organism: Daucus carota

Inferred computationally, by protein orthology, from the curated rice pathway; names of forms and residue numbers follow that pathway's proteins.

Steps, following the curated links (steps without a link are placed after those that make their inputs):

Step 1: Methionine adenosyltransferase
L-Met + ATP + H2O → AdoMet + Pi + PPi
Takes place in: cytosol
Catalysed by: S-adenosylmethionine synthetases, methionine adenosyltransferase activity (EC 2.5.1.6)
Where:
  L-Met = L-methionine zwitterion
  AdoMet = S-adenosyl-L-methionine zwitterion
  S-adenosylmethionine synthetases = any of Homologues of S-adenosylmethionine synthetase (LOC_OS05G04510.1), Homologues of S-adenosylmethionine synthetase 2 (LOC_OS07G29440.1)
  Homologues of S-adenosylmethionine synthetase (LOC_OS05G04510.1) = any of LOC108200275, LOC108204834, LOC108199577
  Homologues of S-adenosylmethionine synthetase 2 (LOC_OS07G29440.1) = any of LOC108214493, LOC108223671, LOC108211864
Leads to: step 2

Step 2: 1-aminocyclopropane-1-carboxylate synthase
AdoMet → 5'-methylthioadenosine + 1-aminocyclopropane-1-carboxylate
Takes place in: cytosol
Catalysed by: aminocyclopropane carboxylate synthetase, 1-aminocyclopropane-1-carboxylate synthase activity (EC 4.4.1.14)
Where:
  5'-methylthioadenosine = 5'-S-methyl-5'-thioadenosine
  1-aminocyclopropane-1-carboxylate = 1-aminocyclopropanecarboxylic acid
  aminocyclopropane carboxylate synthetase = any of LOC108206882, LOC108198745, Homologues of aminocyclopropane carboxylase synthase (LOC_OS03G51740.1)
  Homologues of aminocyclopropane carboxylase synthase (LOC_OS03G51740.1) = any of LOC108211632, LOC108226715, LOC108195391
Leads to: step 3
Leads on, in another pathway, to: 1-aminocyclopropane-1-carboxylate oxidase

Step 3: Methylthioadenosine nucleosidase
5'-methylthioadenosine + H2O → 5-methylthioribose + Ade
Takes place in: cytosol
Catalysed by: Homologues of MTA/SAH nucleosidase (LOC_OS06G02220.1), methylthioadenosine nucleosidase activity (EC 3.2.2.16)
Where:
  5-methylthioribose = S-methyl-5-thio-D-ribose
  Ade = adenine
  Homologues of MTA/SAH nucleosidase (LOC_OS06G02220.1) = any of LOC108200450, LOC108204741

Step 4: 5-methylthioribose-1-phosphate isomerase
5-methylthioribose-1-phosphate → 5-methylthioribulose-1-phosphate
Takes place in: cytosol
Catalysed by: Homologues of methylthioribose-1-phosphate isomerase (LOC_OS11G11050.1), S-methyl-5-thioribose-1-phosphate isomerase activity (EC 5.3.1.23)
Where:
  5-methylthioribose-1-phosphate = S-methyl-5-thio-alpha-D-ribose 1-phosphate
  5-methylthioribulose-1-phosphate = S-methyl-5-thio-D-ribulose 1-phosphate
  Homologues of methylthioribose-1-phosphate isomerase (LOC_OS11G11050.1) = any of LOC108196376, DCAR_024760, DCAR_031912

Participating genes (16): DCAR_024760, DCAR_031912, LOC108195391, LOC108196376, LOC108198745, LOC108199577, LOC108200275, LOC108200450, LOC108204741, LOC108204834, LOC108206882, LOC108211632, LOC108211864, LOC108214493, LOC108223671, LOC108226715

Pathway: Methionine salvage pathway
Plant Reactome R-DCA-1119624; GO: L-methionine salvage (GO:0071267)

Part of: Amino acid metabolism